Gut microbiome atlas model msp_1833: Reactions with no subsystem (part 1 of 2)
Organism: unclassified Ruminococcus (metagenomic species pangenome msp_1833)
397 reactions.

1. Raffinose:raffinose alpha-D-galactosyltransferase, EC 2.4.1.166
   2 Melitose <-> Sucrose + 1F-alpha-D-Galactosylraffinose  (cytosol)

2. Triphosphate phosphohydrolase, EC 3.6.1.25, 3.6.1.1
   Phosphate + PPi -> H2O + Triphosphate  (cytosol)

3. ATP:polyphosphate phosphotransferase, EC 2.7.4.1
   ADP + H+ + Triphosphate -> ATP + PPi  (cytosol)

4. adenylate kinase (Inorganic triphosphate), EC 2.7.4.3
   AMP + H+ + Triphosphate <-> ADP + PPi  (cytosol)

5. Adenosine 3',5'-bisphosphate 3'(2')-phosphohydrolase, EC 3.1.3.7
   H2O + Adenosine 3-5-bisphosphate -> Phosphate + AMP + H+  (cytosol)

6. ATP:D-fructose 6-phosphotransferase, EC 2.7.1.1, 2.7.1.4
   ATP + D-Fructose -> ADP + D-fructose-6-phosphate  (cytosol)

7. Pyrophosphate:D-fructose-6-phosphate 1-phosphotransferase, EC 2.7.1.90
   PPi + D-fructose-6-phosphate -> Phosphate + H+ + D-fructose-1,6-bisphosphate  (cytosol)

8. CTP:D-fructose-6-phosphate 1-phosphotransferase, EC 2.7.1.11
   CTP + D-fructose-6-phosphate -> CDP + D-fructose-1,6-bisphosphate  (cytosol)

9. CTP:pyruvate O2-phosphotransferase, EC 2.7.1.40
   Phosphoenolpyruvate + CDP -> Pyruvate + CTP  (cytosol)

10. Cystathionine L-homocysteine-lyase (deaminating), EC 4.4.1.8
   H2O + Cystathionine <-> NH3 + Pyruvate + Homocysteine  (cytosol)

11. 2-Acetolactate pyruvate-lyase (carboxylating), EC 2.2.1.6
   TPP + ALCTT <-> Pyruvate + 2-Hydroxyethyl-ThPP  (cytosol)

12. Phosphoenolpyruvate:protein-L-histidine N-pros-phosphotransferase, EC 2.7.3.9
   Pyruvate + H+ + Protein N-pros-phosphohistidine -> Phosphoenolpyruvate + Protein histidine  (cytosol)

13. UTP:pyruvate O2-phosphotransferase, EC 2.7.1.40
   UDP + Phosphoenolpyruvate -> Pyruvate + UTP  (cytosol)

14. 4-oxalcitromalate aldolase, EC 4.1.3.17
   4-oxalcitromalate <-> Pyruvate + Oxaloacetate  (cytosol)

15. rxn90004, EC 2.7.1.40
   Pyruvate + dCTP <-> Phosphoenolpyruvate + dCDP  (cytosol)

16. ITP:pyruvate O2-phosphotransferase, EC 2.7.1.40
   Phosphoenolpyruvate + IDP -> Pyruvate + ITP  (cytosol)

17. rxn90005, EC 2.7.1.40
   Pyruvate + TTP <-> Phosphoenolpyruvate + dTDP  (cytosol)

18. ITP:D-fructose-6-phosphate 1-phosphotransferase, EC 2.7.1.11
   ITP + D-fructose-6-phosphate -> IDP + D-fructose-1,6-bisphosphate  (cytosol)

19. adentylate kinase (ITP), EC 2.7.4.3
   AMP + ITP <-> ADP + IDP  (cytosol)

20. ITP:Sedoheptulose 7-phosphate 1-phosphotransferase, EC 2.7.1.11
   ITP + Sedoheptulose7-phosphate -> IDP + Sedoheptulose 1,7-bisphosphate  (cytosol)

21. UTP:D-fructose-6-phosphate 1-phosphotransferase, EC 2.7.1.11
   UTP + D-fructose-6-phosphate -> UDP + D-fructose-1,6-bisphosphate  (cytosol)

22. UTP:Sedoheptulose 7-phosphate 1-phosphotransferase, EC 2.7.1.11
   UTP + Sedoheptulose7-phosphate -> UDP + Sedoheptulose 1,7-bisphosphate  (cytosol)

23. UDP-N-acetylglucosamine diphosphorylase, EC 2.7.7.23
   UTP + N-Acetyl-D-glucosamine1-phosphate <-> PPi + UDP-N-acetyl-D-galactosamine  (cytosol)

24. UDP-N-acetyl-D-galactosamine:D-glucuronyl-N-acetyl-1,3-beta-D-, EC 2.4.1.175
   UDP-N-acetyl-D-galactosamine + D-Glucuronyl-N-acetyl-1,3-beta-D-galactosaminylproteoglycan <-> UDP + N-Acetyl-beta-D-galactosaminyl-1,4-beta-D-glucuronyl-N-acetyl-1,3- beta-D-galactosaminylproteoglycan  (cytosol)

25. UDP-N-acetyl-D-galactosamine pyrophosphohydrolase (periplasm), EC 3.6.1.45
   H2O + UDP-N-acetyl-D-galactosamine -> UMP + N-Acetyl-D-galactosamine 1-phosphate  (cytosol)

26. UDPMurAc(oyl-L-Ala-D-gamma-Glu-L-Lys-D-Ala-D-Ala):undecaprenyl-, EC 2.7.8.13
   Undecaprenylphosphate + UDP-N-acetylmuramoyl-L-alanyl-D-glutamyl-L-lysyl-D-alanyl-D-alanine <-> UMP + N-acetylmuramoyl-L-alanyl-D-glutamyl-L-lysyl-D-alanyl-D-alanine-diphosphoundecaprenol  (cytosol)

27. UDP-N-acetylglucosamine-N-acetylmuramyl-(pentapeptide)pyrophosphoryl-undecaprenol N-acetylglucosamine transferase, EC 2.4.1.227
   UDP-N-acetylglucosamine + N-acetylmuramoyl-L-alanyl-D-glutamyl-L-lysyl-D-alanyl-D-alanine-diphosphoundecaprenol <-> UDP + Undecaprenyl-diphospho-N-acetylmuramoyl-(N-acetylglucosamine)-L-alanyl-D-glutamyl-L-lysyl-D-alanyl-D-alanine  (cytosol)

28. Undecaprenyl-diphospho-N-acetylmuramoyl-(N-acetylglucosamine)-, EC 6.3.1.2
   ATP + NH3 + Undecaprenyl-diphospho-N-acetylmuramoyl-(N-acetylglucosamine)-L-alanyl-D-glutamyl-L-lysyl-D-alanyl-D-alanine -> ADP + Phosphate + H+ + Undecaprenyl-diphospho-N-acetylmuramoyl-(N-acetylglucosamine)-L-alanyl-D-glutaminyl-L-lysyl-D-alanyl-D-alanine  (cytosol)

29. Biomass_Bacteria
   54.613 H2O + 59.98 ATP + 0.001787 NAD + 4.5e-05 NADH + 0.000335 NADPH + 0.000112 NADP + 0.000168 CoA + 0.01128 NH3 + 0.000223 FAD + 0.000223 Pyridoxal phosphate + 0.000223 S-Adenosyl-L-methionine + 0.000279 Acetyl-CoA + 0.2557 L-Glutamate + 0.000223 Heme + 0.003008 Mn2+ + 0.5953 Glycine + 0.003008 Zn2+ + 0.4991 L-Alanine + 0.2091 GTP + 0.3334 L-Lysine + 0.2342 L-Aspartate + 0.000223 GSH + 0.00376 Sulfate + 0.2874 L-Arginine + 0.1298 CTP + 0.2557 L-Glutamine + 0.2097 L-Serine + 0.000223 TPP + 0.003008 Cu2+ + 0.1493 L-Methionine + 0.1401 UTP + 0.004512 Ca2+ + 0.05523 L-Tryptophan + 0.18 L-Phenylalanine + 0.134 L-Tyrosine + 3.1e-05 Malonyl-CoA + 9.8e-05 Succinyl-CoA + 0.08899 L-Cysteine + 0.000223 Tetrahydrofolate + 0.004512 Cl- + 0.4378 L-Leucine + 0.02481 dATP + 0.03327 Putrescine + 0.0921 L-Histidine + 0.000223 5-10-Methylenetetrahydrofolate + 0.2148 L-Proline + 0.2342 L-Asparagine + 0.003008 Co2+ + 0.4119 L-Valine + 0.2465 L-Threonine + 0.000223 10-Formyltetrahydrofolate + 0.000223 Chorismate + 0.000223 Riboflavin + 0.02561 dGTP + 0.007519 Mg + 0.006744 Spermidine + 0.2823 L-Isoleucine + 0.000223 5-Methyltetrahydrofolate + 0.02561 dCTP + 0.02481 TTP + 0.000223 Siroheme + 5.5e-05 Bactoprenyl diphosphate + 0.006767 Fe2+ + 0.006767 fe3 + 0.001345 two linked disacharide tripeptide murein units (uncrosslinked, middle of chain) + 0.000605 two disacharide linked murein units, tripeptide crosslinked tetrapeptide (A2pm->D-ala) (middle of chain) + 0.005381 two linked disacharide tetrapeptide murein units (uncrosslinked, middle of chain) + 0.005448 two disacharide linked murein units, tetrapeptide corsslinked tetrapeptide (A2pm->D-ala) (middle of chain) + 0.000673 three disacharide linked murein units (tetrapeptide crosslinked tetrapeptide (A2pm->D-ala) & tetrapeptide corsslinked tetrapeptide (A2pm->D-ala)) (middle of chain) -> 59.81 ADP + 58.8062 Phosphate + 0.7498 PPi + 59.81 H+ + Biomass  (cytosol)

30. (S)-2-Aceto-2-hydroxybutanoate pyruvate-lyase (carboxylating), EC 2.2.1.6
   2-Oxobutyrate + 2-Hydroxyethyl-ThPP -> TPP + 2-Aceto-2-hydroxybutanoate  (cytosol)

31. D-xylulose-5-phosphate:thiamin diphosphate, EC 2.2.1.1, 2.2.1.3
   TPP + D-Xylulose5-phosphate <-> Glyceraldehyde3-phosphate + 2-(1,2-Dihydroxyethyl)-TPP  (cytosol)

32. D-Sedoheptulose-7-phosphate:thiamin diphosphate, EC 2.2.1.1
   TPP + Sedoheptulose7-phosphate <-> ribose-5-phosphate + 2-(1,2-Dihydroxyethyl)-TPP  (cytosol)

33. L-Serine hydro-lyase (adding homocysteine), EC 4.2.1.22
   L-Serine + Homocysteine -> H2O + Cystathionine  (cytosol)

34. O-Succinyl-L-homoserine succinate-lyase (adding cysteine), EC 2.5.1.48, 4.2.99.9
   Succinate + Cystathionine <-> L-Cysteine + O-Succinyl-L-homoserine  (cytosol)

35. thiazole phosphate synthesis (xylulose 5-phosphate), yeast-specific
   Glycine + H+ + L-Cysteine + D-Xylulose5-phosphate + O-Acetyl-L-homoserine -> 3 H2O + CO2 + NH3 + Pyruvate + Acetate + GABA + 4-Methyl-5--2-phosphoethyl-thiazole  (cytosol)

36. (E)-Glutaconate CoA-transferase, EC 2.8.3.12
   Acetyl-CoA + Glutaconic acid <-> Acetate + Glutaconyl-1-CoA  (cytosol)

37. O-Acetylhomoserine succinate-lyase (adding cysteine), EC 2.5.1.48
   Selenocysteine + O-Acetylhomoserine <-> Acetate + H+ + Selenocystathionine  (cytosol)

38. Acetate:citrate-(pro-3S)-lyase(thiol-form) ligase (AMP-forming), EC 6.2.1.22
   ATP + Acetate + H+ + Citrate (pro-3S)-lyase (thiol form) <-> PPi + AMP + Citrate (pro-3S)-lyase (acetyl form)  (cytosol)

39. Selenocystathionine Lysteine-lyase (deaminating), EC 4.4.1.1
   H2O + Selenocystathionine <-> NH3 + 2-Oxobutyrate + Selenocysteine  (cytosol)

40. L-Serine hydro-lyase (adding homocysteine), EC 4.2.1.22
   H2O + Selenocystathionine -> L-Serine + Selenohomocysteine  (cytosol)

41. phosphopantothenate-cysteine ligase, EC 6.3.2.5
   CTP + L-Cysteine + 4-phosphopantothenate -> Phosphate + H+ + CDP + (R)-4'-Phosphopantothenoyl-L-cysteine  (cytosol)

42. CTP:Sedoheptulose 7-phosphate 1-phosphotransferase, EC 2.7.1.11
   CTP + Sedoheptulose7-phosphate -> CDP + Sedoheptulose 1,7-bisphosphate  (cytosol)

43. CDP-diacylglycerol synthetase (n-C12:0), EC 2.7.7.41
   CTP + 1,2-didodecanoyl-sn-glycerol 3-phosphate <-> PPi + CDP-1,2-didodecanoylglycerol  (cytosol)

44. Phosphatidylglycerol synthase (n-C12:0), EC 2.7.8.5
   Glycerol-3-phosphate + CDP-1,2-didodecanoylglycerol <-> CMP + Phosphatidylglycerophosphate didodecanoyl  (cytosol)

45. CDP-diacylglycerol synthetase (n-C14:0), EC 2.7.7.41
   CTP + 1,2-ditetradecanoyl-sn-glycerol 3-phosphate <-> PPi + CDP-1,2-ditetradecanoylglycerol  (cytosol)

46. Phosphatidylglycerol synthase (n-C14:0), EC 2.7.8.5
   Glycerol-3-phosphate + CDP-1,2-ditetradecanoylglycerol <-> CMP + Phosphatidylglycerophosphate ditetradecanoyl  (cytosol)

47. CDP-diacylglycerol synthetase (n-C14:1), EC 2.7.7.41
   CTP + 1,2-ditetradec-7-enoyl-sn-glycerol 3-phosphate <-> PPi + CDP-1,2-ditetradec-7-enoylglycerol  (cytosol)

48. Phosphatidylglycerol synthase (n-C14:1), EC 2.7.8.5
   Glycerol-3-phosphate + CDP-1,2-ditetradec-7-enoylglycerol <-> CMP + Phosphatidylglycerophosphate ditetradec-7-enoyl  (cytosol)

49. CDP-diacylglycerol synthetase (n-C16:0), EC 2.7.7.41
   CTP + 1,2-dihexadecanoyl-sn-glycerol 3-phosphate <-> PPi + CDP-1,2-dihexadecanoylglycerol  (cytosol)

50. Phosphatidylglycerol synthase (n-C16:0), EC 2.7.8.5
   Glycerol-3-phosphate + CDP-1,2-dihexadecanoylglycerol -> CMP + Phosphatidylglycerophosphate dihexadecanoyl  (cytosol)

51. CDP-diacylglycerol synthetase (n-C16:1), EC 2.7.7.41
   CTP + 1,2-dihexadec-9-enoyl-sn-glycerol 3-phosphate <-> PPi + CDP-1,2-dihexadec-9-enoylglycerol  (cytosol)

52. Phosphatidylglycerol synthase (n-C16:1), EC 2.7.8.5
   Glycerol-3-phosphate + CDP-1,2-dihexadec-9-enoylglycerol <-> CMP + Phosphatidylglycerophosphate dihexadec-9-enoyl  (cytosol)

53. CDP-diacylglycerol synthetase (n-C18:0), EC 2.7.7.41
   CTP + 1,2-dioctadecanoyl-sn-glycerol 3-phosphate <-> PPi + CDP-1,2-dioctadecanoylglycerol  (cytosol)

54. Phosphatidylglycerol synthase (n-C18:0), EC 2.7.8.5
   Glycerol-3-phosphate + CDP-1,2-dioctadecanoylglycerol <-> CMP + Phosphatidylglycerophosphate dioctadecanoyl  (cytosol)

55. CDP-diacylglycerol synthetase (n-C18:1), EC 2.7.7.41
   CTP + 1,2-dioctadec-11-enoyl-sn-glycerol 3-phosphate <-> PPi + CDP-1,2-dioctadec-11-enoylglycerol  (cytosol)

56. Phosphatidylglycerol synthase (n-C18:1), EC 2.7.8.5
   Glycerol-3-phosphate + CDP-1,2-dioctadec-11-enoylglycerol <-> CMP + Phosphatidylglycerophosphate dioctadec-11-enoyl  (cytosol)

57. ribonucleoside-triphosphate reductase (CTP) (flavodoxin)
   CTP + flavodoxin (reduced) <-> H2O + dCTP + flavodoxin (oxidized)  (cytosol)

58. flavodoxin reductase (NADPH), EC 1.18.1.2
   NADPH + H+ + flavodoxin (oxidized) <-> NADP + flavodoxin (reduced)  (cytosol)

59. ribonucleoside-triphosphate reductase (ATP) (flavodoxin)
   ATP + flavodoxin (reduced) <-> H2O + dATP + flavodoxin (oxidized)  (cytosol)

60. mevalonate kinase (ctp), EC 2.7.1.36
   CTP + Mevalonic acid -> CDP + 5-phosphomevalonate  (cytosol)

61. isoheptadecanoyl-phosphatidate cytidylyltransferase, EC 2.7.7.41
   CTP + 1,2-diisoheptadecanoyl-sn-glycerol 3-phosphate <-> PPi + CDP-1,2-diisoheptadecanoylglycerol  (cytosol)

62. isoheptadecanoyl-CDPdiacylglycerol:sn-glycerol-3-phosphate 3-phosphatidyltransferase, EC 2.7.8.5
   Glycerol-3-phosphate + CDP-1,2-diisoheptadecanoylglycerol -> CMP + Diisoheptadecanoylphosphatidylglycerophosphate  (cytosol)

63. anteisoheptadecanoyl-phosphatidate cytidylyltransferase, EC 2.7.7.41
   CTP + 1,2-dianteisoheptadecanoyl-sn-glycerol 3-phosphate <-> PPi + CDP-1,2-dianteisoheptadecanoylglycerol  (cytosol)

64. anteisoheptadecanoyl-CDPdiacylglycerol:sn-glycerol-3-phosphate 3-phosphatidyltransferase, EC 2.7.8.5
   Glycerol-3-phosphate + CDP-1,2-dianteisoheptadecanoylglycerol -> CMP + Dianteisoheptadecanoylphosphatidylglycerophosphate  (cytosol)

65. isotetradecanoyl-phosphatidate cytidylyltransferase, EC 2.7.7.41
   CTP + 1,2-diisotetradecanoyl-sn-glycerol 3-phosphate <-> PPi + CDP-1,2-diisotetradecanoylglycerol  (cytosol)

66. isotetradecanoyl-CDPdiacylglycerol:sn-glycerol-3-phosphate 3-phosphatidyltransferase, EC 2.7.8.5
   Glycerol-3-phosphate + CDP-1,2-diisotetradecanoylglycerol -> CMP + Diisotetradecanoylphosphatidylglycerophosphate  (cytosol)

67. isopentadecanoyl-phosphatidate cytidylyltransferase, EC 2.7.7.41
   CTP + 1,2-diisopentadecanoyl-sn-glycerol 3-phosphate <-> PPi + CDP-1,2-diisopentadecanoylglycerol  (cytosol)

68. isopentadecanoyl-CDPdiacylglycerol:sn-glycerol-3-phosphate 3-phosphatidyltransferase, EC 2.7.8.5
   Glycerol-3-phosphate + CDP-1,2-diisopentadecanoylglycerol -> CMP + Diisopentadecanoylphosphatidylglycerophosphate  (cytosol)

69. anteisopentadecanoyl-phosphatidate cytidylyltransferase, EC 2.7.7.41
   CTP + 1,2-dianteisopentadecanoyl-sn-glycerol 3-phosphate <-> PPi + CDP-1,2-dianteisopentadecanoylglycerol  (cytosol)

70. anteisopentadecanoyl-CDPdiacylglycerol:sn-glycerol-3-phosphate 3-phosphatidyltransferase, EC 2.7.8.5
   Glycerol-3-phosphate + CDP-1,2-dianteisopentadecanoylglycerol -> CMP + Dianteisopentadecanoylphosphatidylglycerophosphate  (cytosol)

71. isohexadecanoyl-phosphatidate cytidylyltransferase, EC 2.7.7.41
   CTP + 1,2-diisohexadecanoyl-sn-glycerol 3-phosphate <-> PPi + CDP-1,2-diisohexadecanoylglycerol  (cytosol)

72. isohexadecanoyl-CDPdiacylglycerol:sn-glycerol-3-phosphate 3-phosphatidyltransferase, EC 2.7.8.5
   Glycerol-3-phosphate + CDP-1,2-diisohexadecanoylglycerol -> CMP + Diisohexadecanoylphosphatidylglycerophosphate  (cytosol)

73. D-Mannose-6-phosphate ketol-isomerase, EC 5.3.1.8
   D-mannose-6-phosphate <-> D-fructose-6-phosphate  (cytosol)

74. Glycerophosphodiester glycerophosphohydrolase, EC 3.1.4.46
   H2O + Glycerophosphodiester -> Alcohol + Glycerol-3-phosphate  (cytosol)

75. thiol-containing-reductant:hydroperoxide oxidoreductase, EC 1.11.1.15
   H2O + Alcohol + R-S-S-R -> 2 RSH + ROOH  (cytosol)

76. thiol-containing-reductant:hydroperoxide oxidoreductase, EC 1.11.1.15
   2 RSH + ROOH <-> H2O + ROH + R-S-S-R  (cytosol)

77. G3POA_BS, EC 2.3.1.15
   Glycerol-3-phosphate + 0.1 Palmitoyl-CoA + 0.03 strcoa + 0.03 Myristoyl-CoA + 0.07 fa11coa + 0.17 fa12coa + 0.01 fa1coa + 0.2 fa3coa + 0.34 fa4coa + 0.05 fa6coa <-> CoA + 0.01 1ag3p_BS  (cytosol)

78. glycerol-3-phosphate O-acyltransferase, EC 2.3.1.15
   Glycerol-3-phosphate + 0.1 Palmitoyl-CoA + 0.03 strcoa + 0.03 Myristoyl-CoA + 0.07 Iso-C17:0 CoA + 0.17 Anteiso-C17:0 CoA + 0.01 Iso-C14:0 CoA + 0.2 Iso-C15:0 CoA + 0.34 Anteiso-C15:0 CoA + 0.05 Iso-C16:0 CoA <-> CoA + 0.01 1ag3p_BS  (cytosol)

79. glycerol-3-phosphate acyltransferase (C12:0), EC 2.3.1.15
   Glycerol-3-phosphate + Dodecanoyl-ACP -> ACP + 1-dodecanoyl-sn-glycerol 3-phosphate  (cytosol)

80. 1-tetradec-7-enoyl-sn-glycerol 3-phosphate O-acyltransferase (n-C14:1), EC 2.3.1.51
   Tetradecenoyl-ACP + 1-tetradec-7-enoyl-sn-glycerol 3-phosphate <-> ACP + 1,2-ditetradec-7-enoyl-sn-glycerol 3-phosphate  (cytosol)

81. 1-octadec-7-enoyl-sn-glycerol 3-phosphate O-acyltransferase (n-C18:1), EC 2.3.1.51
   Octadecenoyl-ACP + 1-octadec-11-enoyl-sn-glycerol 3-phosphate <-> ACP + 1,2-dioctadec-11-enoyl-sn-glycerol 3-phosphate  (cytosol)

82. glycerol-3-phosphate acyltransferase (C14:1), EC 2.3.1.15
   Glycerol-3-phosphate + Tetradecenoyl-ACP <-> ACP + 1-tetradec-7-enoyl-sn-glycerol 3-phosphate  (cytosol)

83. glycerol-3-phosphate acyltransferase (C18:1), EC 2.3.1.15
   Glycerol-3-phosphate + Octadecenoyl-ACP <-> ACP + 1-octadec-11-enoyl-sn-glycerol 3-phosphate  (cytosol)

84. Lysophospholipase L1 (2-acylglycerophosphotidate, n-C18:1) (periplasm), EC 3.1.1.5
   H2O + 1-octadec-11-enoyl-sn-glycerol 3-phosphate -> H+ + Glycerol-3-phosphate + octadecenoate  (cytosol)

85. glycerol-3-phosphate acyltransferase (C14:0), EC 2.3.1.15
   Glycerol-3-phosphate + Myristoyl-ACP -> ACP + 1-tetradecanoyl-sn-glycerol 3-phosphate  (cytosol)

86. 1-tetradecanoyl-sn-glycerol 3-phosphate O-acyltransferase (n-C14:0), EC 2.3.1.51
   Myristoyl-ACP + 1-tetradecanoyl-sn-glycerol 3-phosphate -> ACP + 1,2-ditetradecanoyl-sn-glycerol 3-phosphate  (cytosol)

87. Lysophospholipase L1 (2-acylglycerophosphotidate, n-C14:0) (periplasm), EC 3.1.1.5
   H2O + 1-tetradecanoyl-sn-glycerol 3-phosphate -> H+ + Glycerol-3-phosphate + Myristic acid  (cytosol)

88. glycerol-3-phosphate acyltransferase (C16:0), EC 2.3.1.15
   Glycerol-3-phosphate + Palmitoyl-ACP -> ACP + 1-hexadecanoyl-sn-glycerol 3-phosphate  (cytosol)

89. 1-hexadecanoyl-sn-glycerol 3-phosphate O-acyltransferase (n-C16:0), EC 2.3.1.51
   Palmitoyl-ACP + 1-hexadecanoyl-sn-glycerol 3-phosphate -> ACP + 1,2-dihexadecanoyl-sn-glycerol 3-phosphate  (cytosol)

90. Lysophospholipase L1 (2-acylglycerophosphotidate, n-C16:0) (periplasm), EC 3.1.1.5
   H2O + 1-hexadecanoyl-sn-glycerol 3-phosphate -> H+ + Glycerol-3-phosphate + Palmitate  (cytosol)

91. glycerol-3-phosphate acyltransferase (C16:1), EC 2.3.1.15
   Glycerol-3-phosphate + Hexadecenoyl-ACP -> ACP + 1-hexadec-9-enoyl-sn-glycerol 3-phosphate  (cytosol)

92. 1-hexadec-7-enoyl-sn-glycerol 3-phosphate O-acyltransferase (n-C16:1), EC 2.3.1.51
   Hexadecenoyl-ACP + 1-hexadec-9-enoyl-sn-glycerol 3-phosphate -> ACP + 1,2-dihexadec-9-enoyl-sn-glycerol 3-phosphate  (cytosol)

93. Lysophospholipase L1 (2-acylglycerophosphotidate, n-C16:1) (periplasm), EC 3.1.1.5
   H2O + 1-hexadec-9-enoyl-sn-glycerol 3-phosphate -> H+ + Glycerol-3-phosphate + hexadecenoate  (cytosol)

94. glycerol-3-phosphate acyltransferase (C18:0), EC 2.3.1.15
   Glycerol-3-phosphate + Octadecanoyl-ACP -> ACP + 1-octadecanoyl-sn-glycerol 3-phosphate  (cytosol)

95. 1-octadecanoyl-sn-glycerol 3-phosphate O-acyltransferase (n-C18:0), EC 2.3.1.51
   Octadecanoyl-ACP + 1-octadecanoyl-sn-glycerol 3-phosphate -> ACP + 1,2-dioctadecanoyl-sn-glycerol 3-phosphate  (cytosol)

96. Lysophospholipase L1 (2-acylglycerophosphotidate, n-C18:0) (periplasm), EC 3.1.1.5
   H2O + 1-octadecanoyl-sn-glycerol 3-phosphate -> H+ + Glycerol-3-phosphate + ocdca  (cytosol)

97. palmitoyl-glycerol-3-phosphate O-acyltransferase, EC 2.3.1.15
   Glycerol-3-phosphate + Palmitoyl-CoA -> CoA + 1-hexadecanoyl-sn-glycerol 3-phosphate  (cytosol)

98. palmitoyl-1-acylglycerol-3-phosphate O-acyltransferase, EC 2.3.1.51
   Palmitoyl-CoA + 1-hexadecanoyl-sn-glycerol 3-phosphate -> CoA + 1,2-dihexadecanoyl-sn-glycerol 3-phosphate  (cytosol)

99. myristoyl-glycerol-3-phosphate O-acyltransferase, EC 2.3.1.15
   Glycerol-3-phosphate + Myristoyl-CoA -> CoA + 1-tetradecanoyl-sn-glycerol 3-phosphate  (cytosol)

100. myristoyl-1-acylglycerol-3-phosphate O-acyltransferase, EC 2.3.1.51
   Myristoyl-CoA + 1-tetradecanoyl-sn-glycerol 3-phosphate -> CoA + 1,2-ditetradecanoyl-sn-glycerol 3-phosphate  (cytosol)

101. isoheptadecanoyl-glycerol-3-phosphate O-acyltransferase, EC 2.3.1.15
   Glycerol-3-phosphate + fa11coa -> CoA + 1-isoheptadecanoyl-sn-glycerol 3-phosphate  (cytosol)

102. isoheptadecanoyl-1-acylglycerol-3-phosphate O-acyltransferase, EC 2.3.1.51
   fa11coa + 1-isoheptadecanoyl-sn-glycerol 3-phosphate -> CoA + 1,2-diisoheptadecanoyl-sn-glycerol 3-phosphate  (cytosol)

103. anteisoheptadecanoyl-glycerol-3-phosphate O-acyltransferase, EC 2.3.1.15
   Glycerol-3-phosphate + fa12coa -> CoA + 1-anteisoheptadecanoyl-sn-glycerol 3-phosphate  (cytosol)

104. anteisoheptadecanoyl-1-acylglycerol-3-phosphate O-acyltransferase, EC 2.3.1.51
   fa12coa + 1-anteisoheptadecanoyl-sn-glycerol 3-phosphate -> CoA + 1,2-dianteisoheptadecanoyl-sn-glycerol 3-phosphate  (cytosol)

105. isotetradecanoyl-glycerol-3-phosphate O-acyltransferase, EC 2.3.1.15
   Glycerol-3-phosphate + fa1coa -> CoA + 1-isotetradecanoyl-sn-glycerol 3-phosphate  (cytosol)

106. isotetradecanoyl-1-acylglycerol-3-phosphate O-acyltransferase, EC 2.3.1.51
   fa1coa + 1-isotetradecanoyl-sn-glycerol 3-phosphate -> CoA + 1,2-diisotetradecanoyl-sn-glycerol 3-phosphate  (cytosol)

107. isopentadecanoyl-glycerol-3-phosphate O-acyltransferase, EC 2.3.1.15
   Glycerol-3-phosphate + fa3coa -> CoA + 1-isopentadecanoyl-sn-glycerol 3-phosphate  (cytosol)

108. isopentadecanoyl-1-acylglycerol-3-phosphate O-acyltransferase, EC 2.3.1.51
   fa3coa + 1-isopentadecanoyl-sn-glycerol 3-phosphate -> CoA + 1,2-diisopentadecanoyl-sn-glycerol 3-phosphate  (cytosol)

109. anteisopentadecanoyl-glycerol-3-phosphate O-acyltransferase, EC 2.3.1.15
   Glycerol-3-phosphate + fa4coa -> CoA + 1-anteisopentadecanoyl-sn-glycerol 3-phosphate  (cytosol)

110. anteisopentadecanoyl-1-acylglycerol-3-phosphate O-acyltransferase, EC 2.3.1.51
   fa4coa + 1-anteisopentadecanoyl-sn-glycerol 3-phosphate -> CoA + 1,2-dianteisopentadecanoyl-sn-glycerol 3-phosphate  (cytosol)

111. isohexadecanoyl-glycerol-3-phosphate O-acyltransferase, EC 2.3.1.15
   Glycerol-3-phosphate + fa6coa -> CoA + 1-isohexadecanoyl-sn-glycerol 3-phosphate  (cytosol)

112. isohexadecanoyl-1-acylglycerol-3-phosphate O-acyltransferase, EC 2.3.1.51
   fa6coa + 1-isohexadecanoyl-sn-glycerol 3-phosphate -> CoA + 1,2-diisohexadecanoyl-sn-glycerol 3-phosphate  (cytosol)

113. fatty-acid-CoA ligase (octadecanoate transport via vectoral Co-A coupling), EC 6.2.1.3
   ATP + CoA + H+ + ocdca -> PPi + AMP + strcoa  (cytosol)

114. stearoyl-1-acylglycerol-3-phosphate O-acyltransferase, EC 2.3.1.51
   strcoa + 1-octadecanoyl-sn-glycerol 3-phosphate -> CoA + 1,2-dioctadecanoyl-sn-glycerol 3-phosphate  (cytosol)

115. fatty-acid-CoA ligase (hexadecenoate transport via vectoral Co-A coupling), EC 6.2.1.3
   ATP + CoA + H+ + hexadecenoate -> PPi + AMP + Hexadecenoyl-CoA  (cytosol)

116. fatty-acid-CoA ligase (octadecenoate transport via vectoral Co-A coupling), EC 6.2.1.3
   ATP + CoA + H+ + octadecenoate -> PPi + AMP + Octadecenoyl-CoA  (cytosol)

117. Lysophospholipase L1 (2-acylglycerophosphotidate, n-C14:1) (periplasm), EC 3.1.1.5
   H2O + 1-tetradec-7-enoyl-sn-glycerol 3-phosphate -> H+ + Glycerol-3-phosphate + tetradecenoate  (cytosol)

118. fatty-acid-CoA ligase (tetradecenoate transport via vectoral Co-A coupling), EC 6.2.1.3
   ATP + CoA + H+ + tetradecenoate -> PPi + AMP + Tetradecenoyl-CoA  (cytosol)

119. 1-tetradecanoyl-sn-glycerol 3-phosphate O-acyltransferase (n-C12:0), EC 2.3.1.51
   Dodecanoyl-ACP + 1-dodecanoyl-sn-glycerol 3-phosphate -> ACP + 1,2-didodecanoyl-sn-glycerol 3-phosphate  (cytosol)

120. Lysophospholipase L1 (2-acylglycerophosphotidate, n-C12:0) (periplasm), EC 3.1.1.5
   H2O + 1-dodecanoyl-sn-glycerol 3-phosphate -> H+ + Glycerol-3-phosphate + ddca  (cytosol)

121. fatty-acid-CoA ligase (dodecanoate transport via vectoral Co-A coupling), EC 6.2.1.3
   ATP + CoA + H+ + ddca -> PPi + AMP + Lauroyl-CoA  (cytosol)

122. 2-Methyl-3-oxopropanoate:NAD+ oxidoreductase (CoA-propanoylating), EC 1.2.1.27
   NAD + CoA + 3-Oxo-2-methylpropanoate -> NADH + CO2 + Propionyl-CoA  (cytosol)

123. Dethiobiotin:sulfur sulfurtransferase, EC 2.8.1.6
   2 S + Dethiobiotin -> BIOT + H2S  (cytosol)

124. Biotin:apo-[acetyl-CoA:carbondioxide ligase (ADP-forming)] ligase, EC 6.3.4.15
   ATP + H+ + BIOT + Apo-[acetyl-CoA carboxylase] -> PPi + AMP + Holo-[acetyl-CoA carboxylase]  (cytosol)

125. protein N6-(octanoyl)lysine:sulfur sulfurtransferase, EC 2.8.1.8
   2 S-Adenosyl-L-methionine + 2 H2S + Protein N6-(octanoyl)lysine -> 2 L-Methionine + 2 5'-Deoxyadenosine + Protein N6-(lipoyl)lysine  (cytosol)

126. Formate acetyltransferase-glycine, EC 1.97.1.4
   S-Adenosyl-L-methionine + Dihydroflavodoxin + [Formate C-acetyltransferase]-glycine <-> L-Methionine + 5'-Deoxyadenosine + Flavodoxin semiquinone + [Formate C-acetyltransferase]-glycin-2-yl radical  (cytosol)

127. L-methionine:thioredoxin-disulfide S-oxidoreductase, EC 1.8.4.11, 1.8.4.13
   H2O + L-Methionine + trdox <-> trdrd + L-Methionine (S)-S-oxide  (cytosol)

128. cysteine synthase (Thiosulfate), EC 4.2.99.8, 2.5.1.47, 2.5.1.49
   H2S2O3 + O-Acetyl-L-serine + trdrd -> Acetate + Sulfite + L-Cysteine + trdox  (cytosol)

129. peptide-L-methionine:thioredoxin-disulfide S-oxidoreductase, EC 1.8.4.11
   H2O + trdox + Peptide-L-methionine <-> trdrd + Peptide-L-methionine (S)-S-oxide  (cytosol)

130. 2'-Deoxyribonucleoside triphosphate:oxydized-thioredoxin, EC 1.17.4.2
   Ribonucleoside triphosphate + trdrd -> H2O + 2'-Deoxyribonucleoside triphosphate + trdox  (cytosol)

131. peptide-methionine:thioredoxin-disulfide S-oxidoreductase, EC 1.8.4.12
   H2O + trdox + Peptide-L-methionine <-> trdrd + Peptide-L-methionine (R)-S-oxide  (cytosol)

132. acetyl-phosphate ammonia:thioredoxin disulfide, EC 1.21.4.2
   Phosphate + Glycine + 2 H+ + trdrd -> H2O + NH3 + Acetylphosphate + trdox  (cytosol)

133. acetyl-phosphate methylamine:thioredoxin disulfide, EC 1.21.4.3
   H2O + Methanamine + Acetylphosphate + trdox <-> Phosphate + 2 H+ + Sarcosine + trdrd  (cytosol)

134. sn-Glycero-3-phospho-1-inositol glycerophosphohydrolase, EC 3.1.4.44, 3.1.4.46
   H2O + sn-glycero-3-Phospho-1-inositol -> Glycerol-3-phosphate + L-Inositol  (cytosol)

135. 5-Methyltetrahyfrofolate:(acceptor) oxidoreductase, EC 1.5.1.20, 1.7.99.5
   5-10-Methylenetetrahydrofolate + FADH2 <-> FAD + 5-Methyltetrahydrofolate  (cytosol)

136. Phenol sulfate sulfohydrolase, EC 3.1.6.1
   H2O + Arylsulfate -> Sulfate + H+ + Phenol  (cytosol)

137. S-(5-deoxy-D-ribos-5-yl)-L-homocysteine homocysteine-lyase, EC 4.4.1.21
   H2O + S-Ribosylhomocysteine -> D-Ribose + Homocysteine  (cytosol)

138. N-D-ribosylpurine ribohydrolase, EC 3.2.2.1
   H2O + Nebularine <-> D-Ribose + Purine  (cytosol)

139. Purine nucleoside:orthophosphate ribosyltransferase, EC 2.4.2.1
   Phosphate + H+ + Nebularine <-> Purine + Ribose 1-phosphate  (cytosol)

140. citrate hydro-lyase, EC 4.2.1.3
   Citrate <-> Isocitrate  (cytosol)

141. Acetyl-CoA:maltose O-acetyltransferase, EC 2.3.1.79
   Acetyl-CoA + Maltose -> CoA + Acetyl-maltose  (cytosol)

142. 10-Formyltetrahydrofolate:L-glutamate ligase (ADP-forming), EC 6.3.2.12, 6.3.2.17
   ATP + L-Glutamate + 10-Formyltetrahydrofolate -> ADP + Phosphate + H+ + 10-Formyl-THF-L-glutamate  (cytosol)

143. 10-Formyltetrahydrofolyl L-glutamate:L-glutamate gamma-ligase, EC 6.3.2.17
   ATP + L-Glutamate + 10-Formyl-THF-L-glutamate -> ADP + Phosphate + H+ + 10-Formyl-THF-polyglutamate  (cytosol)

144. Lactose 6-phosphate galactohydrolase, EC 3.2.1.23
   H2O + Lactose-6-phosphate -> Phosphate + H+ + LACT  (cytosol)

145. Lactose galactohydrolase, EC 3.2.1.108, 3.2.1.23
   H2O + LACT -> D-Glucose + Galactose  (cytosol)

146. Amylomaltase (maltohexaose), EC 2.4.1.25
   Maltose + Maltohexaose <-> D-Glucose + Maltoheptaose  (cytosol)

147. D-glucose O-acetyltransferase, EC 2.3.1.79
   Acetyl-CoA + D-Glucose -> CoA + 6-Acetyl-D-glucose  (cytosol)

148. Glucokinase, EC 2.7.1.2
   ATP + D-Glucose -> ADP + beta-D-Glucose 6-phosphate  (cytosol)

149. beta-glucosidase (methyl-alpha-D-glucoside), EC 3.2.1.21
   H2O + alpha-Methyl-D-glucoside <-> D-Glucose + Methanol  (cytosol)

150. beta-glucosidase, EC 3.2.1.21
   H2O + beta-Methylglucoside <-> D-Glucose + Methanol  (cytosol)

151. Protein-L-glutamate-O4-methyl-ester acylhydrolase, EC 3.1.1.61
   H2O + Protein glutamate methyl ester <-> H+ + Methanol + Protein glutamate  (cytosol)

152. S-Adenosyl-L-methionine:protein-L-glutamate O-methyltransferase, EC 2.1.1.80
   S-Adenosyl-L-methionine + Protein glutamate -> S-Adenosyl-homocysteine + Protein glutamate methyl ester  (cytosol)

153. uroporphyrinogen methyltransferase, EC 2.1.1.107
   2 S-Adenosyl-L-methionine + UroporphyrinogenIII <-> 2 S-Adenosyl-homocysteine + 4 H+ + Sirohydrochlorin  (cytosol)

154. sirohydrochlorin ferrochelatase
   Fe2+ + Sirohydrochlorin <-> 2 H+ + Siroheme  (cytosol)

155. aldose-1-epimerase, EC 5.1.3.3
   beta D-Galactose <-> Galactose  (cytosol)

156. butanoate:NAD+ delta2-oxidoreductase, EC 1.3.1.31
   NADH + H+ + 2-Butenoate -> NAD + Butyrate  (cytosol)

157. Dihydrolipoamide:NAD+ oxidoreductase, EC 1.8.1.4
   NAD + Dihydrolipoamide <-> NADH + H+ + Lipoamide  (cytosol)

158. 3-Hydroxy-2-methylpropanoate:NAD+ oxidoreductase, EC 1.1.1.31, 1.1.1.35
   NADH + H+ + 3-Oxo-2-methylpropanoate -> NAD + 3-Hydroxyisobutyrate  (cytosol)

159. Pyrimidine-5'-nucleotide phosphoribo(deoxyribo)hydrolase, EC 3.2.2.10
   H2O + Pyrimidine 5'-nucleotide -> 3 H+ + ribose-5-phosphate + Pyrimidine  (cytosol)

160. Shikimate:NADP+ 5-oxidoreductase, EC 1.1.1.25
   NADPH + H+ + 5-Dehydroshikimate -> NADP + Shikimate  (cytosol)

161. Allantoin amidohydrolase, EC 3.5.2.5
   H2O + Allantoin -> H+ + Allantoate  (cytosol)

162. 2-Acyl-sn-glycero-3-phosphocholine acylhydrolase, EC 3.1.1.5
   H2O + 3-Lysolecithin -> Carboxylic acid + H+ + Glycerophosphocholine  (cytosol)

163. D-O-Phosphoserine phosphohydrolase, EC 3.1.3.3
   H2O + D-O-Phosphoserine -> Phosphate + H+ + D-Serine  (cytosol)

164. dTDPglucose 4-epimerase, EC 5.1.3.2
   dTDPglucose <-> dTDP-galactose  (cytosol)

165. 2-Acetolactate methylmutase, EC 5.4.99.3, 1.1.1.86
   2-Oxo-3-hydroxyisovalerate -> ALCTT  (cytosol)

166. 3'-Ribonucleotide phosphohydrolase, EC 3.1.3.6
   H2O + 3'-Ribonucleotide -> Phosphate + H+ + Ribonucleoside  (cytosol)

167. Acetyl-CoA:chloramphenicol O3-acetyltransferase, EC 2.3.1.28
   Acetyl-CoA + Chloramphenicol -> CoA + Chloramphenicol 3-acetate  (cytosol)

168. Nucleoside-2',3'-cyclic-phosphate 3'-nucleotidohydrolase, EC 3.1.4.16
   H2O + 2',3'-Cyclic nucleotide -> Nucleoside 3'-phosphate  (cytosol)

169. Galactosylglycerol galactohydrolase, EC 3.2.1.23
   H2O + Galactosylglycerol -> Glycerol + Galactose  (cytosol)

170. N-Acetylmuramoyl-Ala amidohydrolase, EC 3.5.1.28
   H2O + N-Acetylmuramoyl-Ala <-> L-Alanine + N-Acetyl-D-muramoate  (cytosol)

171. N-Acetylmuramoyl-Ala amidohydrolase, EC 3.5.1.28
   H2O + N-Acetylmuramoyl-Ala <-> L-Alanine + N-Acetylmuramate  (cytosol)

172. Trihexosylceramide N-acetylhexosaminohydrolase, EC 3.2.1.52
   H2O + Globoside -> N-Acetyl-D-chondrosamine + Trihexosylceramide  (cytosol)

173. 3-Phospho-D-erythronate hydro-lyase, EC 4.2.1.11
   3-Phospho-D-erythronate <-> H2O + Phosphoenol-4-deoxy-3-tetrulosonate  (cytosol)

174. Glycodeoxycholate amidohydrolase, EC 3.5.1.24
   H2O + Glycodeoxycholate <-> Glycine + Deoxycholate  (cytosol)

175. Taurodeoxycholate amidohydrolase, EC 3.5.1.24
   H2O + Taurodeoxycholate <-> Taurine + Deoxycholate  (cytosol)

176. 1-(1-Alkenyl)-sn-glycero-3-phosphocholine acylhydrolase, EC 3.1.1.5
   H2O + 1-Alkenylglycerophosphocholine -> H+ + Glycerophosphocholine + Alkenate  (cytosol)

177. ATP:L-methione S-adenosyltransferase, EC 2.5.1.6
   H2O + ATP + Selenomethionine <-> Phosphate + PPi + Se-Adenosylselenomethionine  (cytosol)

178. dTDP-6-deoxy-L-mannose:NADP+ 4-oxidoreductase, EC 1.1.1.133
   NADPH + H+ + GDP-4-oxo-L-rhamnose -> NADP + GDP-L-rhamnose  (cytosol)

179. rxn03282, EC 1.1.1.1
   NAD + 5beta-Cholestane-3alpha,7alpha,26-triol <-> NADH + H+ + 3alpha,7alpha-Dihydroxy-5beta-cholestan-26-al  (cytosol)

180. Undecaprenyl-diphospho-N-acetylmuramoyl-(N-acetylglucosamine)-, EC 6.3.1.2
   ATP + NH3 + Undecaprenyl-diphospho-N-acetylmuramoyl--N-acetylglucosamine-L-ala-D-glu-meso-2-6-diaminopimeloyl-D-ala-D-ala -> ADP + Phosphate + H+ + Undecaprenyl-diphospho-N-acetylmuramoyl-(N-acetylglucosamine)-L-alanyl-D-glutaminyl-meso-2,6-diaminopimeloyl-D-alanyl-D-alanine  (cytosol)

181. Gal-beta1->3GalNAc-beta1->4Gal-beta1->4Glc-beta1->1'Cer, EC 3.2.1.23
   H2O + GA1 -> Galactose + GA2  (cytosol)

182. beta-D-Galactosyl-1,4-beta-D-glucosylceramide, EC 3.2.1.52
   H2O + GA2 -> N-Acetyl-D-chondrosamine + LacCer  (cytosol)

183. rxn03548, EC 1.1.1.1
   trans-3-Chloro-2-propene-1-ol -> 2 H+ + 3-Chloroallyl aldehyde  (cytosol)

184. rxn03549, EC 1.1.1.1
   cis-3-Chloro-2-propene-1-ol -> 2 H+ + 3-Chloroallyl aldehyde  (cytosol)

185. trans-hexaprenyltranstransferase, EC 2.5.1.30
   Isopentenyldiphosphate + all-trans-Hexaprenyl diphosphate -> PPi + all-trans-Heptaprenyl diphosphate  (cytosol)

186. nitric oxide, NAD(P)H2:oxygen oxidoreductase, EC 1.14.12.17
   NADH + 2 O2 + 2 NO -> NAD + H+ + 2 Nitrate  (cytosol)

187. nitric oxide, NADPH2:oxygen oxidoreductase, EC 1.14.12.17
   NADPH + 2 O2 + 2 NO -> NADP + H+ + 2 Nitrate  (cytosol)

188. ferreirin:NADP+ oxidoreductase, EC 1.3.1.45
   NADPH + H+ + Dehydroferreirin <-> NADP + Ferreirin  (cytosol)

189. L-iditol:NAD+ 2-oxidoreductase, EC 1.1.1.14
   NADH + H+ + L-Sorbose -> NAD + L-Iditol  (cytosol)

190. di-trans,poly-cis-decaprenyl-diphosphate:isopentenyl-diphosphate, EC 2.5.1.31
   Isopentenyldiphosphate + all trans Decaprenyl diphosphate -> PPi + Bactoprenyl diphosphate  (cytosol)

191. murein polymerizing transglycosylase 2 (three linked units)
   Undecaprenyl-diphospho-N-acetylmuramoyl--N-acetylglucosamine-L-ala-D-glu-meso-2-6-diaminopimeloyl-D-ala-D-ala + two linked disacharide pentapeptide murein units (uncrosslinked, middle of chain) <-> Bactoprenyl diphosphate + three linked disacharide pentapeptide murein units (uncrosslinked, middle of chain)  (cytosol)

192. murein crosslinking transpeptidase 1A:(A2pm->D-ala) (periplasm)
   three linked disacharide pentapeptide murein units (uncrosslinked, middle of chain) <-> 2 D-Alanine + three disacharide linked murein units (pentapeptide crosslinked tetrapeptide (A2pm->D-ala) tetrapeptide corsslinked tetrapeptide (A2pm->D-ala)) (middle of chain)  (cytosol)

193. murein D,D-carboxypeptidase (murein5px4p) (periplasm), EC 3.4.16.4
   H2O + two disacharide linked murein units, pentapeptide crosslinked tetrapeptide (A2pm->D-ala) (middle of chain) <-> D-Alanine + two disacharide linked murein units, tetrapeptide corsslinked tetrapeptide (A2pm->D-ala) (middle of chain)  (cytosol)